# Fatty Acid Oxidation (Myristate) (SMP0374536)

Organism: Bacteroides sp. 2_1_22
Category: Metabolite Pathway / Metabolic
Propagated by homology from SMP0001037

## Description
Fatty acid oxidation is also known as beta-oxidation. Fatty acids are an important energy source because they are anhydrous and can be reduced. Fatty acids are good sources of energy as they yield more energy than carbohydrates. The fatty acid oxidation pathway degrades fatty acids into acetyl-CoA under anaerobic and aerobic conditions. Enzymes of this pathway can process short and long chain fatty acids. The first step in the pathway is the conversion of acyl-CoA to enoyl-CoA. The pathway continues in a cycle, each turn removing two carbon atoms from the input acyl-CoA to produce acetyl-CoA. Each turn also produces NADH.

## Proteins
3-oxoacyl-[acyl-carrier-protein] synthase 2

## Genes in the diagram
menB, HMPREF0102_01057, fabF, HMPREF0102_00908

## Compounds and other labels in the diagram
(2E)-Tetradecenoyl-CoA; 3-Hydroxytetradecanoyl-CoA; 3-Oxotetradecanoyl-CoA; Acetyl-CoA; Adenosine monophosphate; Adenosine triphosphate; an oxidized electron-transfer flavoprotein ; Coenzyme A; Fatty acid; Hydrogen Ion; Lauroyl-CoA; Myristic acid; NAD; NADH; Protein; Reduced electron-transfer flavoprotein; Tetradecanoyl-CoA ; Water

## Reactions among these elements
1. Tetradecanoyl-CoA  + Hydrogen Ion + an oxidized electron-transfer flavoprotein  => Reduced electron-transfer flavoprotein + (2E)-Tetradecenoyl-CoA